Organism: archaeon bin779, genome GCA_020355185.1 (Other_Archaea); 13 of 20 orthologous groups of one pathway present.

- PurF, Glutamine phosphoribosylpyrophosphate amidotransferase (COG0034; EC 2.4.2.14): JSV92_02670 (UCG95919.1, 489 aa)
  5-phospho-beta-D-ribosylamine + L-glutamate + diphosphate = 5-phospho-alpha-D-ribose 1-diphosphate + L-glutamine + H2O
- PurD, Phosphoribosylamine-glycine ligase (COG0151; EC 6.3.4.13): JSV92_03945 (UCG95168.1, 463 aa)
  5-phospho-beta-D-ribosylamine + glycine + ATP = N(1)-(5-phospho-beta-D-ribosyl)glycinamide + ADP + phosphate + H(+)
- PurN, Folate-dependent phosphoribosylglycinamide formyltransferase (COG0299; EC 2.1.2.2): JSV92_03850 (UCG95149.1, 208 aa), JSV92_04020 (UCG95183.1, 268 aa)
  N(1)-(5-phospho-beta-D-ribosyl)glycinamide + (6R)-10-formyltetrahydrofolate = N(2)-formyl-N(1)-(5-phospho-beta-D-ribosyl)glycinamide + (6S)-5,6,7,8-tetrahydrofolate + H(+)
- PurL1, Phosphoribosylformylglycinamidine (FGAM) synthase, synthetase domain (COG0046; EC 6.3.5.3): JSV92_04010 (UCG95181.1, 1003 aa)
  N(2)-formyl-N(1)-(5-phospho-beta-D-ribosyl)glycinamide + L-glutamine + ATP + H2O = 2-formamido-N(1)-(5-O-phospho-beta-D-ribosyl)acetamidine + L-glutamate + ADP + phosphate + H(+)
- PurL2, Phosphoribosylformylglycinamidine (FGAM) synthase, glutamine amidotransferase domain (COG0047; EC 6.3.5.3): JSV92_04015 (UCG95182.1, 270 aa)
  N(2)-formyl-N(1)-(5-phospho-beta-D-ribosyl)glycinamide + L-glutamine + ATP + H2O = 2-formamido-N(1)-(5-O-phospho-beta-D-ribosyl)acetamidine + L-glutamate + ADP + phosphate + H(+)
- PurM, Phosphoribosylaminoimidazole (AIR) synthetase (COG0150; EC 6.3.3.1): JSV92_03435 (UCG95071.1, 337 aa)
  2-formamido-N(1)-(5-O-phospho-beta-D-ribosyl)acetamidine + ATP = 5-amino-1-(5-phospho-beta-D-ribosyl)imidazole + ADP + phosphate + H(+)
- PurC, Phosphoribosylaminoimidazole-succinocarboxamide (SAICAR) synthase (COG0152; EC 6.3.2.6): JSV92_04895 (UCG95347.1, 350 aa)
  5-amino-1-(5-phospho-D-ribosyl)imidazole-4-carboxylate + L-aspartate + ATP = (2S)-2-[5-amino-1-(5-phospho-beta-D-ribosyl)imidazole-4-carboxamido]succinate + ADP + phosphate + 2 H(+)
- PurB, Adenylosuccinate lyase (COG0015; EC 4.3.2.2): JSV92_01235 (UCG95655.1, 470 aa), JSV92_02305 (UCG95856.1, 164 aa)
  (1) N(6)-(1,2-dicarboxyethyl)-AMP = fumarate + AMP. (2) (2S)-2-[5-amino-1-(5-phospho-beta-D-ribosyl)imidazole-4-carboxamido]succinate = 5-amino-1-(5-phospho-beta-D-ribosyl)imidazole-4-carboxamide + fumarate
- PurH, Phosphoribosylaminoimidazolecarboxamide formyltransferase (AICAR transformylase) (COG0138; EC 2.1.2.3): JSV92_04580 (UCG95288.1, 399 aa)
  (6R)-10-formyltetrahydrofolate + 5-amino-1-(5-phospho-beta-D-ribosyl)imidazole-4-carboxamide = 5-formamido-1-(5-phospho-D-ribosyl)imidazole-4-carboxamide + (6S)-5,6,7,8-tetrahydrofolate
- PurP, Phosphoribosylaminoimidazolecarboxamide-formate ligase (FAICAR synthetase) (COG1759; EC 6.3.4.23): JSV92_04570 (UCG95286.1, 393 aa), JSV92_04575 (UCG95287.1, 385 aa)
  5-amino-1-(5-phospho-beta-D-ribosyl)imidazole-4-carboxamide + formate + ATP = 5-formamido-1-(5-phospho-D-ribosyl)imidazole-4-carboxamide + ADP + phosphate
- PurO, Archaeal IMP cyclohydrolase (COG3363; EC 3.5.4.10): JSV92_01295 (UCG95667.1, 266 aa)
  IMP + H2O = 5-formamido-1-(5-phospho-D-ribosyl)imidazole-4-carboxamide
- PurA, Adenylosuccinate synthase (COG0104; EC 6.3.4.4): JSV92_03935 (UCG95166.1, 373 aa)
  IMP + L-aspartate + GTP = N(6)-(1,2-dicarboxyethyl)-AMP + GDP + phosphate + 2 H(+)
- GuaA2, GMP synthase, PP-ATPase domain/subunit (COG0519; EC 6.3.5.2): JSV92_04885 (UCG95345.1, 322 aa)
  XMP + L-glutamine + ATP + H2O = GMP + L-glutamate + AMP + diphosphate + 2 H(+)
Not found in this genome: PurT (COG0027), PurU (COG0788), PurS (COG1828), PurK (COG0026), PurE (COG0041), GuaB (COG0516), GuaA1 (COG0518)

Pathway or system: Purine biosynthesis.
